Pathway: Autophagy - other - Vulpes vulpes (red fox)
KEGG pathway vvp04136
Organism: Vulpes vulpes (red fox) (Eukaryotes > Animals > Mammals > Carnivora)
The steps and any description are KEGG's general ones. This genome's genes are matched to them by orthology.
Class: Cellular Processes > Transport and catabolism

Autophagy is a degradative pathway for the removal of cytoplasmic materials in eukaryotic cells, and is characterized by the formation of a double-membrane structure called the autophagosome, either in a housekeeping capacity or during stress and senescence. The process of autophagy could be divided into several stages: induction, vesicle nucleation, elongation and closure, and fusion and digestion. Most essential autophagic machineries are conserved throughout eukaryotes (see map04140 for animals and map04138 for fungi). This map is for other eukaryotes including plants and protists, where autophagy related genes (ATGs) play similar roles in the life cycle. However, autophagy has been relatively less studied in lower eukaryotes.

Interactions and regulation (reference wiring, genes placed by orthology)
* Key: -> activation, -| inhibition, => induced expression, =| repressed expression, --- binding, -+- dissociation, ..> indirect effect, -/- lost interaction, ... state change.
* RPTOR --- MTOR
* MTOR --- MLST8
* the complex of RPTOR + MTOR + MLST8 -| the complex of ULK2 + ATG13 + ATG101 (phosphorylation)
* the complex of RPTOR + MTOR + MLST8 -> IGBP1
* IGBP1 -> PPP2CB/PPP2CA
* PPP2CB/PPP2CA -| the complex of ULK2 + ATG13 + ATG101 (dephosphorylation)
* ULK2 -> ATG13
* ATG13 --- ATG101
* PIK3C3 -> 1-Phosphatidyl-D-myo-inositol (phosphorylation)
* ATG10 -> ATG12
* ATG5 --- ATG12
* ATG16L1 --- the complex of ATG12 + ATG5
* the complex of ATG16L1 + ATG12 + ATG5 -> GABARAPL2/GABARAPL1/GABARAP (indirect effect)
* the complex of ATG16L1 + ATG12 + ATG5 -> ATG3
* ATG3 -> GABARAPL2/GABARAPL1/GABARAP
* ATG4D group (ATG4D, ATG4B, ATG4C, ATG4A) -> GABARAPL2/GABARAPL1/GABARAP
* ATG4D group -| the complex of GABARAPL2/GABARAPL1/GABARAP + Phosphatidylethanolamine
* ATG7 -> ATG12; GABARAPL2/GABARAPL1/GABARAP

Genes
* PIK3C3 (112918840): phosphatidylinositol 3-kinase catalytic subunit type 3 [K00914; EC 2.7.1.137]
* PPP2CB (112916103): serine/threonine-protein phosphatase 2A catalytic subunit beta isoform [K04382; EC 3.1.3.16]
* PPP2CA (112917055): serine/threonine-protein phosphatase 2A catalytic subunit alpha isoform [K04382; EC 3.1.3.16]
* MTOR (112929738): serine/threonine-protein kinase mTOR [K07203; EC 2.7.11.1]
* RPTOR (112920880): regulatory-associated protein of mTOR isoform X1 [K07204]
* MLST8 (112908983): target of rapamycin complex subunit LST8 isoform X1 [K08266]
* ULK2 (112925011): serine/threonine-protein kinase ULK2 [K08269; EC 2.7.11.1]
* ATG13 (112924086): autophagy-related protein 13 [K08331]
* PIK3R4 (112932501): phosphoinositide 3-kinase regulatory subunit 4 [K08333; EC 2.7.11.1]
* BECN1 (112910763): beclin [K08334]
* BECN2 (112923422): beclin [K08334]
* ATG12 (112932434): ubiquitin-like protein ATG12 isoform X1 [K08336]
* ATG7 (112933667): ubiquitin-like modifier-activating enzyme ATG7 isoform X1 [K08337]
* ATG5 (112925141): autophagy-related protein 5 [K08339]
* GABARAPL2 (112915678): gamma-aminobutyric acid receptor-associated protein-like 2 [K08341]
* GABARAPL1 (112917289): gamma-aminobutyric acid receptor-associated protein-like 1 [K08341]
* GABARAP (112924822): gamma-aminobutyric acid receptor-associated protein [K08341]
* ATG4D (112908109): cysteine protease ATG4 [K08342; EC 3.4.22.-]
* ATG4B (112911223): cysteine protease ATG4 [K08342; EC 3.4.22.-]
* ATG4C (112926071): cysteine protease ATG4 [K08342; EC 3.4.22.-]
* ATG4A (112932029): cysteine protease ATG4 [K08342; EC 3.4.22.-]
* ATG3 (112913428): ubiquitin-like-conjugating enzyme ATG3 [K08343]
* IGBP1 (112907596): immunoglobulin-binding protein 1 [K17606]
* ATG10 (112915522): ubiquitin-like-conjugating enzyme ATG10 isoform X1 [K17888]
* ATG16L1 (112925488): autophagy-related protein 16-1 [K17890]
* ATG2A (112924294): autophagy-related protein 2 [K17906]
* ATG2B (112930221): autophagy-related protein 2 [K17906]
* ATG9B (112916219): autophagy-related protein 9 [K17907]
* ATG9A (112922527): autophagy-related protein 9 [K17907]
* WIPI1 (112920739): autophagy-related protein 18 [K17908]
* WIPI2 (112929323): autophagy-related protein 18 [K17908]
* ATG101 (112921158): autophagy-related protein 101 [K19730]
